Non-phosphorylated Entner-Doudoroff pathway in Acidibrevibacterium fodinaquatile G45-3

Genome GCF_003352165.1 (Alphaproteobacteria); 10 of 11 orthologous groups present.

- Gdh, Glucose 1-dehydrogenase (COG1063; EC 1.1.1.47): DEF76_RS15635 (WP_240319028.1, 317 aa), DEF76_RS15895 (WP_114913131.1, 326 aa), DEF76_RS15925 (WP_114913136.1, 355 aa), DEF76_RS17025 (WP_114913309.1, 314 aa)
- Gld, Glucose 1-dehydrogenase (COG2303; EC 1.1.5.9): DEF76_RS00825 (WP_114910704.1, 586 aa), DEF76_RS18555 (WP_114914045.1, 529 aa)
- Gnl, Gluconolactonase (COG3386; EC 3.1.1.17): DEF76_RS03780 (WP_114911182.1, 325 aa), DEF76_RS04380 (WP_114911283.1, 307 aa), DEF76_RS11135 (WP_114912389.1, 304 aa), DEF76_RS13005 (WP_114912706.1, 705 aa), DEF76_RS14970 (WP_114912987.1, 303 aa), DEF76_RS17500 (WP_205216051.1, 364 aa)
- GntK, Gluconate kinase (COG3265; EC 2.7.1.12): DEF76_RS11510 (WP_114912450.1, 173 aa)
- GntF, Gluconate kinase (COG1070; EC 2.7.1.12): DEF76_RS13790 (WP_114912828.1, 423 aa), DEF76_RS13815 (WP_114912833.1, 526 aa)
- Gad, Gluconate dehydratase (COG4948; EC 4.2.1.39): DEF76_RS15660 (WP_114913093.1, 387 aa)
- CutA, Glyceraldehyde dehydrogenase large chain (COG1529; EC 1.2.99.8): DEF76_RS01845 (WP_114910869.1, 796 aa), DEF76_RS03665 (WP_114911162.1, 792 aa), DEF76_RS04220 (WP_114911259.1, 776 aa), DEF76_RS08545 (WP_114911972.1, 767 aa), DEF76_RS12080 (WP_114913859.1, 916 aa), DEF76_RS15725 (WP_114913105.1, 784 aa)
- CutB, Glyceraldehyde dehydrogenase medium chain (COG1319; EC 1.2.99.8): DEF76_RS03660 (WP_114911161.1, 265 aa), DEF76_RS12075 (WP_114912549.1, 281 aa), DEF76_RS17090 (WP_114913319.1, 289 aa)
- CutC, Glyceraldehyde dehydrogenase small chain (COG2080; EC 1.2.99.8): DEF76_RS03670 (WP_114911163.1, 161 aa), DEF76_RS04720 (WP_114911336.1, 162 aa), DEF76_RS08540 (WP_114911971.1, 150 aa), DEF76_RS12080 (WP_114913859.1, 916 aa)
- GckA, Glycerate 2-kinase (COG2379; EC 2.7.1.165): DEF76_RS00030 (WP_114910568.1, 429 aa)
Not found in this genome: GarK (COG1929)
